TCA cycle, glyoxylate bypass in Eleftheria terrae P9846-PB

Genome GCF_030419005.1 (Betaproteobacteria); 2 of 2 orthologous groups present.

- AceA, Isocitrate lyase (COG2224; EC 4.1.3.1): N7L95_RS01215 (WP_301260232.1, 429 aa)
  D-threo-isocitrate = glyoxylate + succinate
- AceB, Malate synthase (COG2225; EC 2.3.3.9): N7L95_RS14490 (WP_301255954.1, 526 aa)
  glyoxylate + acetyl-CoA + H2O = (S)-malate + CoA + H(+)
